# Histidine metabolism - Paraconexibacter antarcticus
KEGG pathway parn00340
Organism: Paraconexibacter antarcticus (Prokaryotes > Bacteria > Actinomycetota > Paraconexibacter)
The steps and any description are KEGG's general ones. This genome's genes are matched to them by orthology.
Class: Metabolism > Amino acid metabolism

## Histidine biosynthesis, PRPP => histidine (module M00026, partly present)
(1) 5-Phospho-alpha-D-ribose 1-diphosphate <=> 1-(5-Phospho-D-ribosyl)-ATP. 1-(5-Phospho-D-ribosyl)-ATP + Diphosphate <=> ATP + 5-Phospho-alpha-D-ribose 1-diphosphate (R01071, EC 2.4.2.17). Catalysed by ATP phosphoribosyltransferase: hisG (NBH00_16235).
(2) 1-(5-Phospho-D-ribosyl)-ATP => Phosphoribosyl-AMP. 1-(5-Phospho-D-ribosyl)-ATP + H2O <=> Phosphoribosyl-AMP + Diphosphate (R04035, EC 3.6.1.31). Catalysed by phosphoribosyl-AMP cyclohydrolase / phosphoribosyl-ATP pyrophosphohydrolase: hisIE (NBH00_13790).
(3) Phosphoribosyl-AMP => 5-(5-Phospho-D-ribosylaminoformimino)-1-(5-phosphoribosyl)-imidazole-4-carboxamide. Phosphoribosyl-AMP + H2O <=> 5-(5-Phospho-D-ribosylaminoformimino)-1-(5-phosphoribosyl)-imidazole-4-carboxamide (R04037, EC 3.5.4.19). Catalysed by phosphoribosyl-AMP cyclohydrolase / phosphoribosyl-ATP pyrophosphohydrolase: hisIE.
(4) 5-(5-Phospho-D-ribosylaminoformimino)-1-(5-phosphoribosyl)-imidazole-4-carboxamide <=> N-(5'-Phospho-D-1'-ribulosylformimino)-5-amino-1-(5''-phospho-D-ribosyl)-4-imidazolecarboxamide (R04640, EC 5.3.1.16). Catalysed by phosphoribosylformimino-5-aminoimidazole carboxamide ribotide isomerase: hisA (NBH00_16225).
(5) N-(5'-Phospho-D-1'-ribulosylformimino)-5-amino-1-(5''-phospho-D-ribosyl)-4-imidazolecarboxamide => D-erythro-1-(Imidazol-4-yl)glycerol 3-phosphate. N-(5'-Phospho-D-1'-ribulosylformimino)-5-amino-1-(5''-phospho-D-ribosyl)-4-imidazolecarboxamide + L-Glutamine <=> D-erythro-1-(Imidazol-4-yl)glycerol 3-phosphate + 1-(5'-Phosphoribosyl)-5-amino-4-imidazolecarboxamide + L-Glutamate (R04558, EC 4.3.2.10). Catalysed by imidazole glycerol-phosphate synthase subunit HisF: hisF (NBH00_16220); imidazole glycerol-phosphate synthase subunit HisH: hisH (NBH00_16230).
(6) D-erythro-1-(Imidazol-4-yl)glycerol 3-phosphate => 3-(Imidazol-4-yl)-2-oxopropyl phosphate. Reaction R03457. No gene is listed for this step.
(7) 3-(Imidazol-4-yl)-2-oxopropyl phosphate <=> L-Histidinol phosphate. L-Histidinol phosphate + 2-Oxoglutarate <=> 3-(Imidazol-4-yl)-2-oxopropyl phosphate + L-Glutamate (R03243, EC 2.6.1.9). Catalysed by histidinol-phosphate aminotransferase: NBH00_05010, NBH00_17475, NBH00_22625.
(8) L-Histidinol phosphate => L-Histidinol. L-Histidinol phosphate + H2O <=> L-Histidinol + Orthophosphate (R03013, EC 3.1.3.15). Catalysed by histidinol-phosphatase (PHP family): NBH00_09980.
(9) L-Histidinol => L-Histidinal. L-Histidinol + NAD+ <=> L-Histidinal + NADH + H+ (R03012, EC 1.1.1.23). Catalysed by histidinol dehydrogenase: hisD (NBH00_06775).
(10) L-Histidinal => L-Histidine. L-Histidinal + H2O + NAD+ <=> L-Histidine + NADH + H+ (R01163, EC 1.1.1.23). Catalysed by histidinol dehydrogenase: hisD.

## Further reactions
N-Formimino-L-glutamate <=> L-Glutamate. 5-Formiminotetrahydrofolate + L-Glutamate <=> Tetrahydrofolate + N-Formimino-L-glutamate (R02287, EC 2.1.2.5). Catalysed by glutamate formiminotransferase / 5-formyltetrahydrofolate cyclo-ligase: NBH00_14255.
L-Histidine => Hercynine. L-Histidine + 3 S-Adenosyl-L-methionine + H+ <=> Hercynine + 3 S-Adenosyl-L-homocysteine (R01169, EC 2.1.1.44). Catalysed by L-histidine Nalpha-methyltransferase: egtD (NBH00_09420).
gamma-L-Glutamyl-L-cysteine + Hercynine => gamma-L-Glutamyl-S-(hercyn-2-yl)-L-cysteine S-oxide. Hercynine + gamma-L-Glutamyl-L-cysteine + Oxygen <=> gamma-L-Glutamyl-S-(hercyn-2-yl)-L-cysteine S-oxide + H2O (R11013, EC 1.14.99.50). Catalysed by gamma-glutamyl hercynylcysteine S-oxide synthase: NBH00_09425.
Imidazole-4-acetaldehyde => Imidazole-4-acetate. Imidazole-4-acetaldehyde + NAD+ + H2O <=> Imidazole-4-acetate + NADH + H+ (R04065, EC 1.2.1.3). Catalysed by aldehyde dehydrogenase (NAD+): NBH00_20645.
N-Methylhistamine => Methylimidazole acetaldehyde. N-Methylhistamine + H2O + Oxygen <=> Methylimidazole acetaldehyde + Ammonia + Hydrogen peroxide (R04674, EC 1.4.3.4). Catalysed by monoamine oxidase: NBH00_24175.

## Compounds on the reference map, across all species
L-Glutamate; 2-Oxoglutarate; L-Aspartate; L-Cysteine; 5-Phospho-alpha-D-ribose 1-diphosphate; L-Histidine; Carnosine; Histamine; N-Formimino-L-glutamate; gamma-L-Glutamyl-L-cysteine; Urocanate; L-Histidinol; N-Formyl-L-aspartate; N-Formyl-L-glutamate; L-Histidinol phosphate; N(pi)-Methyl-L-histidine; beta-Alanyl-N(pi)-methyl-L-histidine; 3-(Imidazol-4-yl)-2-oxopropyl phosphate; L-Histidinal; 1-(5-Phospho-D-ribosyl)-ATP; Phosphoribosyl-AMP; Imidazole-4-acetate; Imidazol-5-yl-pyruvate; N-Formimino-L-aspartate; 4-Imidazolone-5-propanoate; 1-(5-Phosphoribosyl)imidazole-4-acetate; D-erythro-1-(Imidazol-4-yl)glycerol 3-phosphate; 1-(5'-Phosphoribosyl)-5-amino-4-imidazolecarboxamide; 5-(5-Phospho-D-ribosylaminoformimino)-1-(5-phosphoribosyl)-imidazole-4-carboxamide; N-(5'-Phospho-D-1'-ribulosylformimino)-5-amino-1-(5''-phospho-D-ribosyl)-4-imidazolecarboxamide; N-Methylhistamine; Imidazole-4-acetaldehyde; (1-Ribosylimidazole)-4-acetate; 4-Imidazolone-5-acetate; 4-(beta-Acetylaminoethyl)imidazole; Hydantoin-5-propionate; Imidazole lactate; Ergothioneine; Thiourocanic acid; 4-Oxoglutaramate; Hercynine; Methylimidazole acetaldehyde; Methylimidazoleacetic acid; N-Carbamyl-L-glutamate; Isoglutamine; Formylisoglutamine; Dihydrourocanate; S-(Hercyn-2-yl)-L-cysteine S-oxide; gamma-L-Glutamyl-S-(hercyn-2-yl)-L-cysteine S-oxide

## Related pathways
Pentose phosphate pathway; Purine metabolism; Alanine, aspartate and glutamate metabolism
